# beta-Alanine metabolism - Streptomyces cyaneogriseus
KEGG pathway scw00410
Organism: Streptomyces cyaneogriseus (Prokaryotes > Bacteria > Actinomycetota > Streptomyces)
Genes are placed on KEGG's reference pathway by orthology. The organism may not use every step.
Class: Metabolism > Metabolism of other amino acids

[Reactions]
* Propenoyl-CoA <=> 3-Hydroxypropionyl-CoA. 3-Hydroxypropionyl-CoA <=> Propenoyl-CoA + H2O (R03045, EC 4.2.1.17). Catalysed by enoyl-CoA hydratase: TU94_14545; 3-hydroxyacyl-CoA dehydrogenase / enoyl-CoA hydratase / 3-hydroxybutyryl-CoA epimerase: TU94_28890.
* 3-Oxopropanoate => Acetyl-CoA. 3-Oxopropanoate + CoA + NAD+ <=> Acetyl-CoA + CO2 + NADH + H+ (R00705, EC 1.2.1.18, 1.2.1.27). Catalysed by malonate-semialdehyde dehydrogenase (acetylating) / methylmalonate-semialdehyde dehydrogenase: TU94_11885.
* 3-Oxopropanoate => Acetyl-CoA. 3-Oxopropanoate + CoA + NADP+ <=> Acetyl-CoA + CO2 + NADPH + H+ (R00706, EC 1.2.1.18). Catalysed by malonate-semialdehyde dehydrogenase (acetylating) / methylmalonate-semialdehyde dehydrogenase: TU94_11885.
* beta-Alanine <=> 3-Oxopropanoate. beta-Alanine + 2-Oxoglutarate <=> 3-Oxopropanoate + L-Glutamate (R00908, EC 2.6.1.19, 2.6.1.55). Catalysed by 4-aminobutyrate aminotransferase: TU94_27150; 4-aminobutyrate aminotransferase / (S)-3-amino-2-methylpropionate transaminase / 5-aminovalerate transaminase: TU94_23945; taurine---2-oxoglutarate transaminase: TU94_15485.
* beta-Alanine => Pantothenate. ATP + (R)-Pantoate + beta-Alanine <=> AMP + Diphosphate + Pantothenate (R02473, EC 6.3.2.1). Catalysed by pantoate--beta-alanine ligase: TU94_14825.
* L-Aspartate => beta-Alanine. L-Aspartate <=> beta-Alanine + CO2 (R00489, EC 4.1.1.11). Catalysed by aspartate 1-decarboxylase: TU94_30210.
* 5,6-Dihydrouracil <=> 3-Ureidopropionate. 5,6-Dihydrouracil + H2O <=> 3-Ureidopropionate (R02269, EC 3.5.2.2). Catalysed by dihydropyrimidinase: TU94_27155.
* 3-Ureidopropionate <=> beta-Alanine. 3-Ureidopropionate + H2O <=> beta-Alanine + CO2 + Ammonia (R00905, EC 3.5.1.6). Catalysed by beta-ureidopropionase: TU94_27145.
* 3-Aminopropanal => beta-Alanine. 3-Aminopropanal + NAD+ + H2O <=> beta-Alanine + NADH + H+ (R00904, EC 1.2.1.3). Catalysed by aldehyde dehydrogenase (NAD+): TU94_02070, TU94_14975, TU94_20550, TU94_07230.
* 4-Aminobutyraldehyde => 4-Aminobutanoate. 4-Aminobutyraldehyde + NAD+ + H2O <=> 4-Aminobutanoate + NADH + H+ (R02549, EC 1.2.1.3). Catalysed by aldehyde dehydrogenase (NAD+): TU94_02070, TU94_14975, TU94_20550, TU94_07230.
* 1,3-Diaminopropane => 3-Aminopropanal. 1,3-Diaminopropane + Oxygen + H2O <=> 3-Aminopropanal + Ammonia + Hydrogen peroxide (R03139, EC 1.4.3.21). Catalysed by primary-amine oxidase: TU94_26070, tynA (TU94_03770).
